Organism: Shouchella lonarensis. Proteins placed by automatic annotation (unreviewed entries).

Sub-pathway: 2-hydroxy-3-oxobutyl phosphate from D-ribulose 5-phosphate
Step 1 of 1: 3,4-dihydroxy-2-butanone-4-phosphate synthase (EC 4.1.99.12); GTP cyclohydrolase II (EC 3.5.4.25). Genes: ribBA (SAMN05421737_10366, A0A1G6HAX8)
  D-ribulose 5-phosphate = (2S)-2-hydroxy-3-oxobutyl phosphate + formate + H(+) [RHEA:18457]
  GTP + 4 H2O = 2,5-diamino-6-hydroxy-4-(5-phosphoribosylamino)-pyrimidine + formate + 2 phosphate + 3 H(+) [RHEA:23704]

Sub-pathway: 5-amino-6-(D-ribitylamino)uracil from GTP
Step 2 of 4: diaminohydroxyphosphoribosylaminopyrimidine deaminase (EC 3.5.4.26); 5-amino-6-(5-phosphoribosylamino)uracil reductase (EC 1.1.1.193). Genes: SAMN05421737_109108 (A0A1G6M6I8)
  2,5-diamino-6-hydroxy-4-(5-phosphoribosylamino)-pyrimidine + H2O + H(+) = 5-amino-6-(5-phospho-D-ribosylamino)uracil + NH4(+) [RHEA:21868]
  5-amino-6-(5-phospho-D-ribitylamino)uracil + NADP(+) = 5-amino-6-(5-phospho-D-ribosylamino)uracil + NADPH + H(+) [RHEA:17845]

Sub-pathway: riboflavin from 2-hydroxy-3-oxobutyl phosphate and 5-amino-6-(D-ribitylamino)uracil
Step 1 of 2: 6,7-dimethyl-8-ribityllumazine synthase (EC 2.5.1.78). Genes: ribH (SAMN05421737_10367, A0A1G6H8L7)
  (2S)-2-hydroxy-3-oxobutyl phosphate + 5-amino-6-(D-ribitylamino)uracil = 6,7-dimethyl-8-(1-D-ribityl)lumazine + phosphate + 2 H2O + H(+) [RHEA:26152]

Pathway: riboflavin biosynthesis (cofactor biosynthesis) in Shouchella lonarensis.
